KBase model GCF_000970025.1: D-Glutamine and D-glutamate metabolism
Organism: Methanosarcina barkeri MS
3 reactions.
The model file names no subsystems; reactions are grouped by the subsystem or pathway that their identifiers have in BiGG, VMH, KEGG or MetaCyc, so a group may be only a fragment of its pathway.

1. glutamate racemase, EC 5.1.1.3
   L-Glutamate -> D-Glutamate  (cytosol)

2. UDP-N-acetylmuramoyl-L-alanine:D-glutamate ligase(ADP-forming), EC 6.3.2.9
   ATP + D-Glutamate + UDP-N-acetylmuramoyl-L-alanine -> ADP + Phosphate + H+ + UDP-N-acetylmuramoyl-L-alanyl-D-glutamate  (cytosol)

3. UDP-N-acetylmuramate:L-alanine ligase (ADP-forming), EC 6.3.2.8
   ATP + L-Alanine + UDP-MurNAc -> ADP + Phosphate + H+ + UDP-N-acetylmuramoyl-L-alanine  (cytosol)